Organism: Listeria kieliensis. Proteins placed by automatic annotation (unreviewed entries).

Sub-pathway: L-isoleucine from 2-oxobutanoate
Step 4 of 4: branched-chain-amino-acid transaminase (EC 2.6.1.42). Genes: UR08_06340 (A0A3D8TPH4)
  L-leucine + 2-oxoglutarate = 4-methyl-2-oxopentanoate + L-glutamate [RHEA:18321]
  L-valine + 2-oxoglutarate = 3-methyl-2-oxobutanoate + L-glutamate [RHEA:24813]
  L-isoleucine + 2-oxoglutarate = (S)-3-methyl-2-oxopentanoate + L-glutamate [RHEA:24801]

Pathway: L-isoleucine biosynthesis (amino-acid biosynthesis) in Listeria kieliensis.
